Organism: Oryza sativa ssp. japonica
Source: MapMan bin assignment (PLAZA 5.0)

Genes assigned to this bin (2):
- LOC4324593 (uncharacterized LOC4324593)
- LOC4339428 (uncharacterized LOC4339428)

MapMan bin: Cellular respiration > oxidative phosphorylation > ATP synthase complex > membrane MF0 subcomplex > subunit g
Identifier: 2.4.6.1.5
Parent bin: Cellular respiration > oxidative phosphorylation > ATP synthase complex > membrane MF0 subcomplex
